Inositol phosphate metabolism - Trichosurus vulpecula (common brushtail)
KEGG pathway tvp00562
Organism: Trichosurus vulpecula (common brushtail) (Eukaryotes > Animals > Mammals > other Metatheria)
Genes are placed on KEGG's reference pathway by orthology. The organism may not use every step.
Class: Metabolism > Carbohydrate metabolism

## Inositol phosphate metabolism, PI=> PIP2 => Ins(1,4,5)P3 => Ins(1,3,4,5)P4 (module M00130, complete in this genome)
1. 1-Phosphatidyl-D-myo-inositol => 1-Phosphatidyl-1D-myo-inositol 4-phosphate. ATP + 1-Phosphatidyl-D-myo-inositol <=> ADP + 1-Phosphatidyl-1D-myo-inositol 4-phosphate (R03361, EC 2.7.1.67). Catalysed by phosphatidylinositol 4-kinase A: PI4KA (118849653); phosphatidylinositol 4-kinase type 2: PI4K2A (118828228), PI4K2B (118853571); phosphatidylinositol 4-kinase B: PI4KB (118856315).
2. 1-Phosphatidyl-1D-myo-inositol 4-phosphate => 1-Phosphatidyl-D-myo-inositol 4,5-bisphosphate. ATP + 1-Phosphatidyl-1D-myo-inositol 4-phosphate <=> ADP + 1-Phosphatidyl-D-myo-inositol 4,5-bisphosphate (R03469, EC 2.7.1.68). Catalysed by 1-phosphatidylinositol-4-phosphate 5-kinase: PIP5K1B (118831766), PIP5K1C (118845834), 118857504; phosphatidylinositol-4-phosphate 5-kinase-like protein 1: PIP5KL1 (118842284).
3. 1-Phosphatidyl-D-myo-inositol 4,5-bisphosphate => D-myo-Inositol 1,4,5-trisphosphate. 1-Phosphatidyl-D-myo-inositol 4,5-bisphosphate + H2O <=> D-myo-Inositol 1,4,5-trisphosphate + 1,2-Diacyl-sn-glycerol (R03435, EC 3.1.4.11). Catalysed by phosphatidylinositol phospholipase C, gamma-1: PLCG1 (118840765); phosphatidylinositol phospholipase C, delta: PLCD1 (118832114), PLCD3 (118846547), PLCD4 (118846598); phosphatidylinositol phospholipase C, beta: PLCB2 (118828622), PLCB1 (118841591), PLCB4 (118843823), PLCB3 (118853803); phosphatidylinositol phospholipase C, gamma-2: PLCG2 (118843532); phosphatidylinositol phospholipase C, epsilon: PLCE1 (118828110); phosphatidylinositol phospholipase C, zeta: PLCZ1 (118851125); phosphatidylinositol phospholipase C, eta: PLCH2 (118839738), PLCH1 (118846686).
4. D-myo-Inositol 1,4,5-trisphosphate => 1D-myo-Inositol 1,3,4,5-tetrakisphosphate. ATP + D-myo-Inositol 1,4,5-trisphosphate <=> ADP + 1D-myo-Inositol 1,3,4,5-tetrakisphosphate (R03433, EC 2.7.1.127). Catalysed by 1D-myo-inositol-triphosphate 3-kinase: ITPKA (118827939), ITPKC (118835705), ITPKB (118847591).

## Inositol phosphate metabolism, Ins(1,3,4,5)P4 => Ins(1,3,4)P3 => myo-inositol (module M00131, complete in this genome)
1. 1D-myo-Inositol 1,3,4,5-tetrakisphosphate => 1D-myo-Inositol 1,3,4-trisphosphate. 1D-myo-Inositol 1,3,4,5-tetrakisphosphate + H2O <=> 1D-myo-Inositol 1,3,4-trisphosphate + Orthophosphate (R03430, EC 3.1.3.56). Catalysed by inositol polyphosphate 5-phosphatase INPP5A: INPP5A (118830052); inositol polyphosphate 5-phosphatase INPP5J/K: INPP5J (118830112), INPP5K (118858098).
2. 1D-myo-Inositol 1,3,4-trisphosphate => D-myo-Inositol 3,4-bisphosphate. 1D-myo-Inositol 1,3,4-trisphosphate + H2O <=> D-myo-Inositol 3,4-bisphosphate + Orthophosphate (R03427, EC 3.1.3.57). Catalysed by inositol polyphosphate 1-phosphatase: INPP1 (118838327).
3. D-myo-Inositol 3,4-bisphosphate => 1D-myo-Inositol 3-phosphate. D-myo-Inositol 3,4-bisphosphate + H2O <=> 1D-myo-Inositol 3-phosphate + Orthophosphate (R04372, EC 3.1.3.66). Catalysed by inositol polyphosphate-4-phosphatase: INPP4A (118840191), INPP4B (118853270).
4. 1D-myo-Inositol 3-phosphate => myo-Inositol. 1D-myo-Inositol 3-phosphate + H2O <=> myo-Inositol + Orthophosphate (R01187, EC 3.1.3.25). Catalysed by myo-inositol-1(or 4)-monophosphatase: IMPA1 (118833628), IMPA2 (118843356).

## Inositol phosphate metabolism, Ins(1,3,4)P3 => phytate (module M00132, complete in this genome)
1. 1D-myo-Inositol 1,3,4-trisphosphate => 1D-myo-Inositol 1,3,4,6-tetrakisphosphate. ATP + 1D-myo-Inositol 1,3,4-trisphosphate <=> ADP + 1D-myo-Inositol 1,3,4,6-tetrakisphosphate (R03429, EC 2.7.1.159). Catalysed by inositol-1,3,4-trisphosphate 5/6-kinase / inositol-tetrakisphosphate 1-kinase: ITPK1 (118828218).
2. 1D-myo-Inositol 1,3,4,6-tetrakisphosphate => 1D-myo-Inositol 1,3,4,5,6-pentakisphosphate. ATP + 1D-myo-Inositol 1,3,4,6-tetrakisphosphate <=> ADP + 1D-myo-Inositol 1,3,4,5,6-pentakisphosphate (R03478, EC 2.7.1.140). Catalysed by inositol-polyphosphate multikinase: IPMK (118828336).
3. 1D-myo-Inositol 1,3,4,5,6-pentakisphosphate => Phytic acid. Phytic acid + ADP <=> 1D-myo-Inositol 1,3,4,5,6-pentakisphosphate + ATP (R05202, EC 2.7.1.158). Catalysed by inositol-pentakisphosphate 2-kinase: IPPK (118832344).

## Further reactions
- 1-Phosphatidyl-D-myo-inositol => Inositol 1-phosphate. 1-Phosphatidyl-D-myo-inositol + H2O <=> Inositol 1-phosphate + 1,2-Diacyl-sn-glycerol (R03332, EC 3.1.4.11). Catalysed by phosphatidylinositol phospholipase C, gamma-1: PLCG1; phosphatidylinositol phospholipase C, delta: PLCD1, PLCD3, PLCD4; phosphatidylinositol phospholipase C, beta: PLCB2, PLCB1, PLCB4, PLCB3; phosphatidylinositol phospholipase C, gamma-2: PLCG2; phosphatidylinositol phospholipase C, epsilon: PLCE1; phosphatidylinositol phospholipase C, zeta: PLCZ1; phosphatidylinositol phospholipase C, eta: PLCH2, PLCH1.
- Inositol 1-phosphate => myo-Inositol. Inositol 1-phosphate + H2O <=> myo-Inositol + Orthophosphate (R01185, EC 3.1.3.25). Catalysed by myo-inositol-1(or 4)-monophosphatase: IMPA1, IMPA2.
- 3-Oxopropanoate => Acetyl-CoA. 3-Oxopropanoate + CoA + NAD+ <=> Acetyl-CoA + CO2 + NADH + H+ (R00705, EC 1.2.1.18, 1.2.1.27). Catalysed by malonate-semialdehyde dehydrogenase (acetylating) / methylmalonate-semialdehyde dehydrogenase: ALDH6A1 (118827955).
- 3-Oxopropanoate => Acetyl-CoA. 3-Oxopropanoate + CoA + NADP+ <=> Acetyl-CoA + CO2 + NADPH + H+ (R00706, EC 1.2.1.18). Catalysed by malonate-semialdehyde dehydrogenase (acetylating) / methylmalonate-semialdehyde dehydrogenase: ALDH6A1.
- Glycerone phosphate => D-Glyceraldehyde 3-phosphate. D-Glyceraldehyde 3-phosphate <=> Glycerone phosphate (R01015, EC 5.3.1.1). Catalysed by triosephosphate isomerase (TIM): TPI1 (118850261).
- myo-Inositol => D-Glucuronate. myo-Inositol + Oxygen <=> D-Glucuronate + H2O (R01184, EC 1.13.99.1). Catalysed by inositol oxygenase: MIOX (118852173).
- myo-Inositol => 1-Phosphatidyl-D-myo-inositol. CDP-diacylglycerol + myo-Inositol <=> CMP + 1-Phosphatidyl-D-myo-inositol (R01802, EC 2.7.8.11). Catalysed by CDP-diacylglycerol--inositol 3-phosphatidyltransferase: CDIPT (118831362).
- 1-Phosphatidyl-D-myo-inositol => 1-Phosphatidyl-1D-myo-inositol 3-phosphate. ATP + 1-Phosphatidyl-D-myo-inositol <=> ADP + 1-Phosphatidyl-1D-myo-inositol 3-phosphate (R03362, EC 2.7.1.137, 2.7.1.154). Catalysed by phosphatidylinositol 3-kinase: PIK3C3 (118857205); phosphatidylinositol-4-phosphate 3-kinase: PIK3C2B (118847505), PIK3C2A (118852978).
- 1-Phosphatidyl-1D-myo-inositol 3-phosphate => 1-Phosphatidyl-D-myo-inositol. 1-Phosphatidyl-1D-myo-inositol 3-phosphate + H2O <=> 1-Phosphatidyl-D-myo-inositol + Orthophosphate (R03363, EC 3.1.3.64, 3.1.3.67). Catalysed by myotubularin: MTM1 (118832730); phosphatidylinositol-3,4,5-trisphosphate 3-phosphatase and dual-specificity protein phosphatase PTEN: PTEN (118828606), 118828729.
- Phosphatidylinositol-3,4,5-trisphosphate => 1-Phosphatidyl-D-myo-inositol 4,5-bisphosphate. Phosphatidylinositol-3,4,5-trisphosphate + H2O <=> 1-Phosphatidyl-D-myo-inositol 4,5-bisphosphate + Orthophosphate (R04513, EC 3.1.3.67). Catalysed by phosphatidylinositol-3,4,5-trisphosphate 3-phosphatase and dual-specificity protein phosphatase PTEN: PTEN, 118828729.
- 1-Phosphatidyl-D-myo-inositol 4,5-bisphosphate => 1-Phosphatidyl-1D-myo-inositol 4-phosphate. 1-Phosphatidyl-D-myo-inositol 4,5-bisphosphate + H2O <=> 1-Phosphatidyl-1D-myo-inositol 4-phosphate + Orthophosphate (R04404, EC 3.1.3.36). Catalysed by inositol polyphosphate 5-phosphatase INPP5B/F: 118829544, OCRL (118832752), INPP5B (118838275); inositol polyphosphate 5-phosphatase INPP5E: INPP5E (118843553); synaptojanin: SYNJ1 (118835878), SYNJ2 (118856676).
- 1-Phosphatidyl-1D-myo-inositol 4-phosphate => 1-Phosphatidyl-1D-myo-inositol 3,4-bisphosphate. ATP + 1-Phosphatidyl-1D-myo-inositol 4-phosphate <=> ADP + 1-Phosphatidyl-1D-myo-inositol 3,4-bisphosphate (R05795, EC 2.7.1.154). Catalysed by phosphatidylinositol-4-phosphate 3-kinase: PIK3C2B, PIK3C2A.
- 1-Phosphatidyl-1D-myo-inositol 3,4-bisphosphate => 1-Phosphatidyl-1D-myo-inositol 3-phosphate. 1-Phosphatidyl-1D-myo-inositol 3,4-bisphosphate + H2O <=> 1-Phosphatidyl-1D-myo-inositol 3-phosphate + Orthophosphate (R07299, EC 3.1.3.66). Catalysed by inositol polyphosphate-4-phosphatase: INPP4A, INPP4B.
- 1-Phosphatidyl-1D-myo-inositol 3-phosphate => 1-Phosphatidyl-1D-myo-inositol 3,5-bisphosphate. ATP + 1-Phosphatidyl-1D-myo-inositol 3-phosphate <=> ADP + 1-Phosphatidyl-1D-myo-inositol 3,5-bisphosphate (R05802, EC 2.7.1.150). Catalysed by 1-phosphatidylinositol-3-phosphate 5-kinase: PIKFYVE (118846051).
- 1-Phosphatidyl-1D-myo-inositol 3,5-bisphosphate => 1-Phosphatidyl-1D-myo-inositol 5-phosphate. 1-Phosphatidyl-1D-myo-inositol 3,5-bisphosphate + H2O <=> 1-Phosphatidyl-1D-myo-inositol 5-phosphate + Orthophosphate (R10928, EC 3.1.3.95). Catalysed by myotubularin: MTM1; myotubularin-related protein 1/2: MTMR1 (118832900), MTMR2 (118837530); myotubularin-related protein 3/4: MTMR4 (118848301), MTMR3 (118848450); myotubularin-related protein 6/7/8: MTMR8 (118832991), MTMR6 (118837796), MTMR7 (118855362); myotubularin-related protein 14: MTMR14 (118831399).
- 1-Phosphatidyl-1D-myo-inositol 5-phosphate => 1-Phosphatidyl-D-myo-inositol 4,5-bisphosphate. ATP + 1-Phosphatidyl-1D-myo-inositol 5-phosphate <=> ADP + 1-Phosphatidyl-D-myo-inositol 4,5-bisphosphate (R05803, EC 2.7.1.149). Catalysed by 1-phosphatidylinositol-5-phosphate 4-kinase: 118843001, PIP4K2B (118846156), PIP4K2C (118851525), PIP4K2A (118851642).
- 1-Phosphatidyl-D-myo-inositol 4,5-bisphosphate => Phosphatidylinositol-3,4,5-trisphosphate. ATP + 1-Phosphatidyl-D-myo-inositol 4,5-bisphosphate <=> ADP + Phosphatidylinositol-3,4,5-trisphosphate (R04545, EC 2.7.1.153). Catalysed by phosphatidylinositol-4,5-bisphosphate 3-kinase catalytic subunit alpha/beta/delta: PIK3CD (118835812), PIK3CB (118838362), PIK3CA (118845776); phosphatidylinositol-4,5-bisphosphate 3-kinase catalytic subunit gamma: PIK3CG (118849662).
- Phosphatidylinositol-3,4,5-trisphosphate => 1-Phosphatidyl-1D-myo-inositol 3,4-bisphosphate. Phosphatidylinositol-3,4,5-trisphosphate + H2O <=> 1-Phosphatidyl-1D-myo-inositol 3,4-bisphosphate + Orthophosphate (R09827, EC 3.1.3.36, 3.1.3.86). Catalysed by inositol polyphosphate 5-phosphatase INPP5B/F: 118829544, OCRL, INPP5B; phosphatidylinositol-3,4,5-trisphosphate 5-phosphatase 1: INPP5D (118857391); phosphatidylinositol-3,4,5-trisphosphate 5-phosphatase 2: INPPL1 (118838175); inositol polyphosphate 5-phosphatase INPP5E: INPP5E; synaptojanin: SYNJ1, SYNJ2.
- 1-Phosphatidyl-1D-myo-inositol 3,5-bisphosphate => 1-Phosphatidyl-1D-myo-inositol 3-phosphate. 1-Phosphatidyl-1D-myo-inositol 3,5-bisphosphate + H2O <=> 1-Phosphatidyl-1D-myo-inositol 3-phosphate + Orthophosphate (R12124, EC 3.1.3.-). Catalysed by phosphatidylinositol 3,5-bisphosphate 5-phosphatase: FIG4 (118858500).
- 1-Phosphatidyl-1D-myo-inositol 4-phosphate => 1-Phosphatidyl-D-myo-inositol. 1-Phosphatidyl-1D-myo-inositol 4-phosphate + H2O <=> 1-Phosphatidyl-D-myo-inositol + Orthophosphate (R11680, EC 3.1.3.-). Catalysed by phosphatidylinositol 4-phosphatase: SACM1L (118850404); phosphatidylinositol 4-phosphatase: INPP5F (118828569).
- D-myo-Inositol 1,4,5-trisphosphate => 1D-myo-Inositol 1,4-bisphosphate. D-myo-Inositol 1,4,5-trisphosphate + H2O <=> 1D-myo-Inositol 1,4-bisphosphate + Orthophosphate (R03394, EC 3.1.3.56). Catalysed by inositol polyphosphate 5-phosphatase INPP5A: INPP5A; inositol polyphosphate 5-phosphatase INPP5J/K: INPP5J, INPP5K.
- 1D-myo-Inositol 1,4-bisphosphate => myo-Inositol 4-phosphate. 1D-myo-Inositol 1,4-bisphosphate + H2O <=> myo-Inositol 4-phosphate + Orthophosphate (R03393, EC 3.1.3.57). Catalysed by inositol polyphosphate 1-phosphatase: INPP1.
- myo-Inositol 4-phosphate => myo-Inositol. myo-Inositol 4-phosphate + H2O <=> myo-Inositol + Orthophosphate (R01186, EC 3.1.3.25). Catalysed by myo-inositol-1(or 4)-monophosphatase: IMPA1, IMPA2.
- D-myo-Inositol 1,4,5-trisphosphate => 1D-myo-Inositol 1,4,5,6-tetrakisphosphate. ATP + D-myo-Inositol 1,4,5-trisphosphate <=> ADP + 1D-myo-Inositol 1,4,5,6-tetrakisphosphate (R05800, EC 2.7.1.151). Catalysed by inositol-polyphosphate multikinase: IPMK.
- 1D-myo-Inositol 1,4,5,6-tetrakisphosphate => 1D-myo-Inositol 1,3,4,5,6-pentakisphosphate. ATP + 1D-myo-Inositol 1,4,5,6-tetrakisphosphate <=> ADP + 1D-myo-Inositol 1,3,4,5,6-pentakisphosphate (R05801, EC 2.7.1.151). Catalysed by inositol-polyphosphate multikinase: IPMK.
- 1D-myo-Inositol 1,3,4,5-tetrakisphosphate => D-myo-Inositol 1,4,5-trisphosphate. 1D-myo-Inositol 1,3,4,5-tetrakisphosphate + H2O <=> D-myo-Inositol 1,4,5-trisphosphate + Orthophosphate (R03434, EC 3.1.3.62). Catalysed by multiple inositol-polyphosphate phosphatase / 2,3-bisphosphoglycerate 3-phosphatase: MINPP1 (118828526).
- 1D-myo-Inositol 1,3,4-trisphosphate => 1D-myo-Inositol 1,3,4,5-tetrakisphosphate. ATP + 1D-myo-Inositol 1,3,4-trisphosphate <=> ADP + 1D-myo-Inositol 1,3,4,5-tetrakisphosphate (R03428, EC 2.7.1.159). Catalysed by inositol-1,3,4-trisphosphate 5/6-kinase / inositol-tetrakisphosphate 1-kinase: ITPK1.
- Phytic acid => 1-Diphosinositol pentakisphosphate. ATP + Phytic acid <=> ADP + 1-Diphosinositol pentakisphosphate (R05799, EC 2.7.4.24). Catalysed by inositol-hexakisphosphate/diphosphoinositol-pentakisphosphate 1-kinase: PPIP5K1 (118828599), PPIP5K2 (118830493).
- 1-Diphosinositol pentakisphosphate => 1D-myo-Inositol 1,5-bis(diphosphate) 2,3,4,6-tetrakisphosphate. ATP + 1-Diphosinositol pentakisphosphate <=> ADP + 1D-myo-Inositol 1,5-bis(diphosphate) 2,3,4,6-tetrakisphosphate (R10548, EC 2.7.4.21). Catalysed by inositol-hexakisphosphate 5-kinase: IP6K2 (118830958), IP6K1 (118830978), IP6K3 (118856082).
- Phytic acid => 5-PP-InsP5. ATP + Phytic acid <=> ADP + 5-PP-InsP5 (R09087, EC 2.7.4.21). Catalysed by inositol-hexakisphosphate 5-kinase: IP6K2, IP6K1, IP6K3.
- 5-PP-InsP5 => 1D-myo-Inositol 1,5-bis(diphosphate) 2,3,4,6-tetrakisphosphate. ATP + 5-PP-InsP5 <=> ADP + 1D-myo-Inositol 1,5-bis(diphosphate) 2,3,4,6-tetrakisphosphate (R08964, EC 2.7.4.24). Catalysed by inositol-hexakisphosphate/diphosphoinositol-pentakisphosphate 1-kinase: PPIP5K1, PPIP5K2.
- D-myo-Inositol 1,3-bisphosphate => Inositol 1-phosphate. D-myo-Inositol 1,3-bisphosphate + H2O <=> Inositol 1-phosphate + Orthophosphate (R03330, EC 3.1.3.64). Catalysed by myotubularin: MTM1.
- 1D-myo-Inositol 3,4,5,6-tetrakisphosphate <=> 1D-myo-Inositol 1,3,4,5,6-pentakisphosphate. ATP + 1D-myo-Inositol 3,4,5,6-tetrakisphosphate <=> ADP + 1D-myo-Inositol 1,3,4,5,6-pentakisphosphate (R03479, EC 2.7.1.134). Catalysed by inositol-1,3,4-trisphosphate 5/6-kinase / inositol-tetrakisphosphate 1-kinase: ITPK1.
- D-Glucose 6-phosphate <=> 1D-myo-Inositol 3-phosphate (R07324, EC 5.5.1.4). Catalysed by myo-inositol-1-phosphate synthase: ISYNA1 (118835097).

## Modules complete in this genome
- Inositol phosphate metabolism, PI=> PIP2 => Ins(1,4,5)P3 => Ins(1,3,4,5)P4 (M00130)
- Inositol phosphate metabolism, Ins(1,3,4,5)P4 => Ins(1,3,4)P3 => myo-inositol (M00131)
- Inositol phosphate metabolism, Ins(1,3,4)P3 => phytate (M00132)
